One subsystem of phaeogem Schizocladia ischiensis, a genome-scale metabolic model of Schizocladia ischiensis: 6 reactions and 37 genes.

1. 2-Phospho-D-glycerate hydro-lyase
   2-phospho-D-glycerate <-> phosphoenolpyruvate + H2O  (cytosol)
   Genes: (S_ischiensis_contig1_610_1) or (S_ischiensis_contig10_1634_1) or (S_ischiensis_contig10_1634_1 and S_ischiensis_contig1_610_1)

2. ATP:pyruvate O2-phosphotransferase
   H+ + phosphoenolpyruvate + ADP -> pyruvate + ATP  (cytosol)
   Genes: (S_ischiensis_contig15_3767_1) or (S_ischiensis_contig38_11517_1) or (S_ischiensis_contig1_613_1) or (S_ischiensis_contig25_7899_1)

3. 2-Phospho-D-glycerate 2,3-phosphomutase
   2-phospho-D-glycerate <-> 3-phospho-D-glycerate  (cytosol)
   Genes: (S_ischiensis_contig3_9369_1) or (S_ischiensis_contig24_7584_1) or (S_ischiensis_contig56_15667_1) or (S_ischiensis_contig78_19143_1) or (S_ischiensis_contig71_18492_1) or (S_ischiensis_contig49_13891_1) or (S_ischiensis_contig21_6406_1) or (S_ischiensis_contig87_20241_1) or (S_ischiensis_contig3_8999_1) or (S_ischiensis_contig1_750_1)

4. ATP:3-phospho-D-glycerate 1-phosphotransferase
   3-phospho-D-glycerate + ATP <-> 3-phospho-D-glyceroyl phosphate + ADP  (cytosol)
   Genes: (S_ischiensis_contig105_1848_1 and S_ischiensis_contig38_11646_1) or (S_ischiensis_contig1_1027_1 and S_ischiensis_contig1_93_1) or (S_ischiensis_contig9_20834_1) or (S_ischiensis_contig38_11646_1) or (S_ischiensis_contig105_1848_1) or (S_ischiensis_contig1_93_1) or (S_ischiensis_contig24_7540_1) or (S_ischiensis_contig1_1027_1) or (S_ischiensis_contig62_17056_1) or (S_ischiensis_contig24_7539_1) or (S_ischiensis_contig2_5182_1) or (S_ischiensis_contig24_7539_1 and S_ischiensis_contig24_7540_1) or (S_ischiensis_contig3_9115_1 and S_ischiensis_contig78_19127_1)

5. D-Glyceraldehyde-3-phosphate:NAD+ oxidoreductase(phosphorylating)
   D-glyceraldehyde 3-phosphate + phosphate + NAD+ <-> H+ + 3-phospho-D-glyceroyl phosphate + NADH  (cytosol)
   Genes: (S_ischiensis_contig28_8547_1) or (S_ischiensis_contig28_8585_1) or (S_ischiensis_contig26_8070_1) or (S_ischiensis_contig14_3355_1) or (S_ischiensis_contig41_12563_1) or (S_ischiensis_contig108_1924_1)

6. D-Glyceraldehyde-3-phosphate ketol-isomerase
   D-glyceraldehyde 3-phosphate <-> glycerone phosphate  (cytosol)
   Genes: (S_ischiensis_contig21_6414_1) or (S_ischiensis_contig7_18339_1) or (S_ischiensis_contig28_8585_1) or (S_ischiensis_contig108_1923_1) or (S_ischiensis_contig71_18526_1) or (S_ischiensis_contig105_1848_1 and S_ischiensis_contig38_11646_1) or (S_ischiensis_contig108_1924_1) or (S_ischiensis_contig21_6414_1 and S_ischiensis_contig108_1923_1) or (S_ischiensis_contig1_1027_1 and S_ischiensis_contig1_93_1)

Genes: S_ischiensis_contig1_610_1, S_ischiensis_contig10_1634_1, S_ischiensis_contig3_9369_1, S_ischiensis_contig24_7584_1, S_ischiensis_contig56_15667_1, S_ischiensis_contig78_19143_1, S_ischiensis_contig71_18492_1, S_ischiensis_contig49_13891_1, S_ischiensis_contig21_6406_1, S_ischiensis_contig87_20241_1, S_ischiensis_contig3_8999_1, S_ischiensis_contig1_750_1, S_ischiensis_contig28_8547_1, S_ischiensis_contig28_8585_1, S_ischiensis_contig26_8070_1, S_ischiensis_contig14_3355_1, S_ischiensis_contig41_12563_1, S_ischiensis_contig108_1924_1, S_ischiensis_contig15_3767_1, S_ischiensis_contig38_11517_1, S_ischiensis_contig1_613_1, S_ischiensis_contig25_7899_1, S_ischiensis_contig105_1848_1, S_ischiensis_contig38_11646_1, S_ischiensis_contig1_1027_1, S_ischiensis_contig1_93_1, S_ischiensis_contig9_20834_1, S_ischiensis_contig24_7540_1, S_ischiensis_contig62_17056_1, S_ischiensis_contig24_7539_1, S_ischiensis_contig2_5182_1, S_ischiensis_contig3_9115_1, S_ischiensis_contig78_19127_1, S_ischiensis_contig21_6414_1, S_ischiensis_contig7_18339_1, S_ischiensis_contig108_1923_1, S_ischiensis_contig71_18526_1

Subsystem: glycerol degradation to butanol